Lipoprotein biosynthesis (N-acyl transfer) in Roseibium alexandrii DFL-11

Class: Protein modification. Proteins placed by automatic annotation (unreviewed entries).

Member: apolipoprotein N-acyltransferase (EC 2.3.1.269). Genes: lnt (SADFL11_3049, A0A5E8H1C3)
  N-terminal S-1,2-diacyl-sn-glyceryl-L-cysteinyl-[lipoprotein] + a glycerophospholipid = N-acyl-S-1,2-diacyl-sn-glyceryl-L-cysteinyl-[lipoprotein] + a 2-acyl-sn-glycero-3-phospholipid + H(+) [RHEA:48228]
